Polypeptide chain elongation in Tranquillimonas rosea

Class: Protein biosynthesis. Proteins placed by automatic annotation (unreviewed entries).

Other members. Genes: efp (SAMN04490244_11451, A0A1H9WXL9)
